Chloroalkane and chloroalkene degradation - Halapricum salinum
KEGG pathway hsn00625
Organism: Halapricum salinum (Prokaryotes > Archaea > Methanobacteriota > Halapricum)
The steps and any description are KEGG's general ones. This genome's genes are matched to them by orthology.
Class: Metabolism > Xenobiotics biodegradation and metabolism

## Reactions
* Chloroacetaldehyde => Chloroacetic acid. Chloroacetaldehyde + NAD+ + H2O <=> Chloroacetic acid + NADH + H+ (R05286, EC 1.2.1.3). Catalysed by aldehyde dehydrogenase (NAD+): DV733_03860.
* trans-3-Chloroallyl aldehyde => trans-3-Chloroacrylic acid. trans-3-Chloroallyl aldehyde + H2O <=> trans-3-Chloroacrylic acid + 2 H+ (R05237, EC 1.2.1.3). Catalysed by aldehyde dehydrogenase (NAD+): DV733_03860.
* cis-3-Chloroallyl aldehyde => cis-3-Chloroacrylic acid. cis-3-Chloroallyl aldehyde + H2O <=> cis-3-Chloroacrylic acid + 2 H+ (R05238, EC 1.2.1.3). Catalysed by aldehyde dehydrogenase (NAD+): DV733_03860.
